YWHAB
Organism: Homo sapiens

Predicted complexes listed under this subunit:
- YWHAB, TXN2 [hu.MAP2]
- YWHAB, ATG4B [Havugimana2012]
- GSTP1, YWHAB, ACTA2, UBAP1 [Havugimana2012]
- PFKL, YWHAQ, YWHAB, NCS1, CAMK2B, TESK1, PI4KB, CAMK2A [Compleat, NetworkBlast]